AGORA2 Bacteroides salyersiae CL02T12C01: Phenylalanine metabolism
Organism: Bacteroides salyersiae CL02T12C01
15 reactions and 21 genes.

- D-Erythrose 4-phosphate + Water + Phosphoenolpyruvate => 2-Dehydro-3-deoxy-D-arabino-heptonate 7-phosphate + hydrogenphosphate in the cytosol. 3-deoxy-D-arabino-heptulosonate 7-phosphate synthetase (EC 4.1.2.15), encoded by unknown gene and HMPREF1071_RS20365 and unknown gene.
- 2-Dehydro-3-deoxy-D-arabino-heptonate 7-phosphate => 3-Dehydroquinate + hydrogenphosphate in the cytosol. 3-dehydroquinate synthase (EC 4.2.3.4), encoded by aroB or HMPREF1071_RS03520.
- 3-Dehydroquinate => 3-Dehydroshikimate + Water in the cytosol. 3-dehydroquinate dehydratase, irreversible (EC 4.2.1.10), encoded by HMPREF1071_RS08920 or aroQ.
- 3-Dehydroshikimate + proton + Nicotinamide adenine dinucleotide phosphate - reduced <=> Nicotinamide adenine dinucleotide phosphate + Shikimate in the cytosol. shikimate dehydrogenase (EC 1.1.1.25), encoded by HMPREF1071_RS02505 or RB604_RS08935.
- ATP + Shikimate => ADP + proton + Shikimate 5-phosphate in the cytosol. shikimate kinase (EC 2.7.1.71), encoded by 997887.3.1505_1.peg.
- Phosphoenolpyruvate + Shikimate 5-phosphate <=> 5-O-(1-Carboxyvinyl)-3-phosphoshikimate + hydrogenphosphate in the cytosol. 3-phosphoshikimate 1-carboxyvinyltransferase (EC 2.5.1.19), encoded by 997887.3.745.peg.
- 5-O-(1-Carboxyvinyl)-3-phosphoshikimate => chorismate + hydrogenphosphate in the cytosol. chorismate synthase (EC 4.2.3.5), encoded by 997887.3.4409_9.peg.
- chorismate => Prephenate in the cytosol. chorismate mutase (EC 5.4.99.5), encoded by 997887.3.4300_10.peg.
- L-Arogenate + Oxaloacetate <=> L-aspartate + Prephenate in the cytosol. L-arogenate:2-oxoglutarate aminotransferase (EC 2.6.1.57), encoded by 997887.3.1199_21.peg or 997887.3.2505_20.peg or 997887.3.3052_21.peg or 997887.3.4301_16_21.peg or 997887.3.4301_16_21.peg or 997887.3.885_21.peg.
- proton + Prephenate => Carbon dioxide + Water + keto-phenylpyruvate in the cytosol. prephenate dehydratase (EC 4.2.1.51), encoded by 997887.3.4302_13.peg.
- 2-Oxoglutarate + L-phenylalanine <=> L-glutamate + keto-phenylpyruvate in the cytosol. Phenylalanine Transaminase (EC 2.6.1.1, 2.6.1.42, 2.6.1.5, 2.6.1.57, 2.6.1.58, 2.6.1.9), encoded by 997887.3.1199_21.peg or 997887.3.2505_20.peg or 997887.3.3052_21.peg or 997887.3.4301_16_21.peg or 997887.3.4301_16_21.peg or 997887.3.885_21.peg.
- 2 L-dopa + 2 2-Oxoglutarate <=> 2 3-(4-hydroxyphenyl)pyruvate + 2 L-glutamate + O2 in the cytosol. 3,4-Dihydroxy-L-phenylalanine:2-oxoglutarate aminotransferase, encoded by serC.
- proton + keto-phenylpyruvate => Carbon dioxide + phenylacetaldehyde in the cytosol. Phenylpyruvate decarboxylase, encoded by aspD.
- trans-4-coumarate + proton <=> 4-Vinylphenol + Carbon dioxide in the cytosol. phenylacrylic acid decarboxylase, encoded by aspD.
- L-phenylalanine <=> trans-Cinnamate + Ammonium in the cytosol. L-Phenylalanine ammonia-lyase, encoded by HMPREF1071_RS10825 or hutH.

Genes: 997887.3.4300_10.peg, 997887.3.4409_9.peg, HMPREF1071_RS20365, serC, aroB, HMPREF1071_RS03520, HMPREF1071_RS08920, aroQ, 997887.3.1199_21.peg, 997887.3.2505_20.peg, 997887.3.3052_21.peg, 997887.3.4301_16_21.peg, 997887.3.885_21.peg, aspD, 997887.3.4302_13.peg, 997887.3.745.peg, HMPREF1071_RS10825, hutH, HMPREF1071_RS02505, RB604_RS08935, 997887.3.1505_1.peg